Glycerolipid metabolism in Mesorhizobium plurifarium
Subsystem of EMBL GEMs Mesorhizobium plurifarium, a genome-scale metabolic model of Mesorhizobium plurifarium. It holds 3 reactions and 6 genes.
The model file names no subsystems; reactions are grouped by the subsystem or pathway that their identifiers have in BiGG, VMH, KEGG or MetaCyc, so a group may be only a fragment of its pathway.

- D-Glyceraldehyde + H+ + Nicotinamide adenine dinucleotide phosphate - reduced → Glycerol + Nicotinamide adenine dinucleotide phosphate in the cytosol. Alcohol dehydrogenase  glycerol  NADP (EC 1.1.1.72), encoded by MPLDJ20_RS33000 [WP_040991582_1] or MPLDJ20_RS29995 [WP_082037393_1].
- ATP + Dihydroxyacetone → ADP + Dihydroxyacetone phosphate + H+ in the cytosol. Dihydroxyacetone kinase (EC 2.7.1.29), encoded by MPLDJ20_RS08960 [WP_040983203_1] or MPLDJ20_RS24360 [WP_040988686_1].
- D-Glyceraldehyde + H2O + Nicotinamide adenine dinucleotide → (R)-Glycerate + 2 H+ + Nicotinamide adenine dinucleotide - reduced in the cytosol. D-Glyceraldehyde dehydrogenase (EC 1.2.1.3), encoded by MPLDJ20_RS08265 [WP_040982996_1] or MPLDJ20_RS11135 [WP_040983957_1].